AMP biosynthesis via de novo pathway in Ramlibacter agri

Class: Purine metabolism. Proteins placed by automatic annotation (unreviewed entries).

Sub-pathway: AMP from IMP
Step 1 of 2: adenylosuccinate synthase (EC 6.3.4.4). Genes: purA (HHL11_30450, A0A848HF81)
  IMP + L-aspartate + GTP = N(6)-(1,2-dicarboxyethyl)-AMP + GDP + phosphate + 2 H(+) [RHEA:15753]
Step 2 of 2: adenylosuccinate lyase (EC 4.3.2.2). Genes: purB (HHL11_03100, A0A848H1W5)
  N(6)-(1,2-dicarboxyethyl)-AMP = fumarate + AMP [RHEA:16853]
  (2S)-2-[5-amino-1-(5-phospho-beta-D-ribosyl)imidazole-4-carboxamido]succinate = 5-amino-1-(5-phospho-beta-D-ribosyl)imidazole-4-carboxamide + fumarate [RHEA:23920]
